MapMan bin: RNA processing > RNA 5'-end capping > CBP80-CBP20 mRNA Cap-Binding complex (CBC) > component CBP80
Species: Solanum lycopersicum
Database: MapMan bin assignment (PLAZA 5.0)
Identifier: 16.1.3.1
Parent bin: RNA processing > RNA 5'-end capping > CBP80-CBP20 mRNA Cap-Binding complex (CBC)

Genes assigned to this bin (1):
- LOC101249122 (nuclear cap-binding protein subunit 1)
